Molybdopterin biosynthesis in Acinetobacter piscicola

Class: Cofactor biosynthesis. Proteins placed by automatic annotation (unreviewed entries).

Member: molybdopterin synthase (EC 2.8.1.12). Genes: G0028_05980 (A0A7S6VV32)
  2 [molybdopterin-synthase sulfur-carrier protein]-C-terminal-Gly-aminoethanethioate + cyclic pyranopterin phosphate + H2O = molybdopterin + 2 [molybdopterin-synthase sulfur-carrier protein]-C-terminal Gly-Gly + 2 H(+) [RHEA:26333]
Member: molybdopterin molybdotransferase (EC 2.10.1.1). Genes: G0028_05990 (A0A7S7AGL3)
  adenylyl-molybdopterin + molybdate = Mo-molybdopterin + AMP + H(+) [RHEA:35047]
Member: GTP 3',8-cyclase (EC 4.1.99.22). Genes: moaA (G0028_05970, A0A7S7AHA7)
  GTP + AH2 + S-adenosyl-L-methionine = (8S)-3',8-cyclo-7,8-dihydroguanosine 5'-triphosphate + 5'-deoxyadenosine + L-methionine + A + H(+) [RHEA:49576]
Other members. Genes: G0028_05985 (A0A7S7AH09)
